Urea cycle in Aspergillus carbonarius ITEM 5010

Class: Nitrogen metabolism. Proteins placed by automatic annotation (unreviewed entries).

Sub-pathway: L-ornithine and urea from L-arginine
Step 1 of 1: arginase (EC 3.5.3.1). Genes: ASPCADRAFT_503779 (A0A1R3RZ84)
  L-arginine + H2O = urea + L-ornithine [RHEA:20569]
